Valine, leucine and isoleucine degradation - Huiozyma naganishii
KEGG pathway kng00280
Organism: Huiozyma naganishii (Eukaryotes > Fungi > Ascomycetes > Saccharomycetes)
The steps and any description are KEGG's general ones. This genome's genes are matched to them by orthology.
Class: Metabolism > Amino acid metabolism

Reactions
* L-Leucine <=> 4-Methyl-2-oxopentanoate. L-Leucine + 2-Oxoglutarate <=> 4-Methyl-2-oxopentanoate + L-Glutamate (R01090, EC 2.6.1.42). Catalysed by branched-chain amino acid aminotransferase: KNAG0B06930 (KNAG_0B06930), KNAG0M00140 (KNAG_0M00140).
* Enzyme N6-(dihydrolipoyl)lysine => Enzyme N6-(lipoyl)lysine. Enzyme N6-(dihydrolipoyl)lysine + NAD+ <=> Enzyme N6-(lipoyl)lysine + NADH + H+ (R07618, EC 1.8.1.4). Catalysed by dihydrolipoyl dehydrogenase: KNAG0L00360 (KNAG_0L00360).
* 2-Methylacetoacetyl-CoA => Propanoyl-CoA + Acetyl-CoA. Propanoyl-CoA + Acetyl-CoA <=> CoA + 2-Methylacetoacetyl-CoA (R00927, EC 2.3.1.16). Catalysed by acetyl-CoA acyltransferase 1: KNAG0C06670 (KNAG_0C06670).
* Acetyl-CoA <=> Acetoacetyl-CoA. 2 Acetyl-CoA <=> CoA + Acetoacetyl-CoA (R00238, EC 2.3.1.16, 2.3.1.9). Catalysed by acetyl-CoA C-acetyltransferase: KNAG0A02340 (KNAG_0A02340); acetyl-CoA acyltransferase 1: KNAG0C06670.
* Acetyl-CoA + Acetoacetyl-CoA => (S)-3-Hydroxy-3-methylglutaryl-CoA. (S)-3-Hydroxy-3-methylglutaryl-CoA + CoA <=> Acetyl-CoA + H2O + Acetoacetyl-CoA (R01978, EC 2.3.3.10). Catalysed by hydroxymethylglutaryl-CoA synthase: KNAG0J00160 (KNAG_0J00160).
* (S)-3-Hydroxyisobutyryl-CoA => (S)-3-Hydroxyisobutyrate. (S)-3-Hydroxyisobutyryl-CoA + H2O <=> CoA + (S)-3-Hydroxyisobutyrate (R05064, EC 3.1.2.4). Catalysed by 3-hydroxyisobutyryl-CoA hydrolase: KNAG0H01230 (KNAG_0H01230).
* (S)-Methylmalonate semialdehyde => Methylmalonate. (S)-Methylmalonate semialdehyde + NAD+ + H2O <=> Methylmalonate + NADH + H+ (R03869, EC 1.2.1.3). Catalysed by aldehyde dehydrogenase (NAD+): KNAG0A02070 (KNAG_0A02070), KNAG0E00120 (KNAG_0E00120), KNAG0E02350 (KNAG_0E02350), KNAG0I00770 (KNAG_0I00770), KNAG0L01660 (KNAG_0L01660).
* L-Valine <=> 3-Methyl-2-oxobutanoic acid. L-Valine + 2-Oxoglutarate <=> 3-Methyl-2-oxobutanoic acid + L-Glutamate (R01214, EC 2.6.1.42). Catalysed by branched-chain amino acid aminotransferase: KNAG0B06930, KNAG0M00140.
* L-Isoleucine <=> (S)-3-Methyl-2-oxopentanoic acid. L-Isoleucine + 2-Oxoglutarate <=> (S)-3-Methyl-2-oxopentanoic acid + L-Glutamate (R02199, EC 2.6.1.42). Catalysed by branched-chain amino acid aminotransferase: KNAG0B06930, KNAG0M00140.
* L-3-Aminoisobutanoate <=> (S)-Methylmalonate semialdehyde. L-3-Aminoisobutanoate + 2-Oxoglutarate <=> (S)-Methylmalonate semialdehyde + L-Glutamate (R04188, EC 2.6.1.22). Catalysed by 4-aminobutyrate aminotransferase / (S)-3-amino-2-methylpropionate transaminase: KNAG0D03810 (KNAG_0D03810).
